Organism: Buttiauxella noackiae ATCC 51607. Proteins placed by automatic annotation (unreviewed entries).

Sub-pathway: IMP from 5-formamido-1-(5-phospho-D-ribosyl)imidazole-4-carboxamide
Step 1 of 1: IMP cyclohydrolase (EC 3.5.4.10); phosphoribosylaminoimidazolecarboxamide formyltransferase (EC 2.1.2.3). Genes: purH (M979_3766, A0A1B7HI71)
  IMP + H2O = 5-formamido-1-(5-phospho-D-ribosyl)imidazole-4-carboxamide [RHEA:18445]
  (6R)-10-formyltetrahydrofolate + 5-amino-1-(5-phospho-beta-D-ribosyl)imidazole-4-carboxamide = 5-formamido-1-(5-phospho-D-ribosyl)imidazole-4-carboxamide + (6S)-5,6,7,8-tetrahydrofolate [RHEA:22192]

Sub-pathway: N(1)-(5-phospho-D-ribosyl)glycinamide from 5-phospho-alpha-D-ribose 1-diphosphate
Step 1 of 2: amidophosphoribosyltransferase (EC 2.4.2.14). Genes: purF (M979_2237, A0A1B7HNZ0)
  5-phospho-beta-D-ribosylamine + L-glutamate + diphosphate = 5-phospho-alpha-D-ribose 1-diphosphate + L-glutamine + H2O [RHEA:14905]
Step 2 of 2: phosphoribosylamine--glycine ligase (EC 6.3.4.13). Genes: purD (M979_3765, A0A1B7HI42)
  5-phospho-beta-D-ribosylamine + glycine + ATP = N(1)-(5-phospho-beta-D-ribosyl)glycinamide + ADP + phosphate + H(+) [RHEA:17453]

Sub-pathway: N(2)-formyl-N(1)-(5-phospho-D-ribosyl)glycinamide from N(1)-(5-phospho-D-ribosyl)glycinamide (10-formyl THF route)
Step 1 of 1: phosphoribosylglycinamide formyltransferase 1 (EC 2.1.2.2). Genes: purN (M979_2375, A0A1B7HNG6)
  N(1)-(5-phospho-beta-D-ribosyl)glycinamide + (6R)-10-formyltetrahydrofolate = N(2)-formyl-N(1)-(5-phospho-beta-D-ribosyl)glycinamide + (6S)-5,6,7,8-tetrahydrofolate + H(+) [RHEA:15053]

Sub-pathway: N(2)-formyl-N(1)-(5-phospho-D-ribosyl)glycinamide from N(1)-(5-phospho-D-ribosyl)glycinamide (formate route)
Step 1 of 1: phosphoribosylglycinamide formyltransferase 2 (EC 6.3.1.21). Genes: purT (M979_1698, A0A1B7HT81)
  N(1)-(5-phospho-beta-D-ribosyl)glycinamide + formate + ATP = N(2)-formyl-N(1)-(5-phospho-beta-D-ribosyl)glycinamide + ADP + phosphate + H(+) [RHEA:24829]

Sub-pathway: 5-amino-1-(5-phospho-D-ribosyl)imidazole from N(2)-formyl-N(1)-(5-phospho-D-ribosyl)glycinamide
Step 1 of 2: phosphoribosylformylglycinamidine synthase (EC 6.3.5.3). Genes: purL (M979_2429, A0A1B7HMT8)
  N(2)-formyl-N(1)-(5-phospho-beta-D-ribosyl)glycinamide + L-glutamine + ATP + H2O = 2-formamido-N(1)-(5-O-phospho-beta-D-ribosyl)acetamidine + L-glutamate + ADP + phosphate + H(+) [RHEA:17129]
Step 2 of 2: phosphoribosylformylglycinamidine cyclo-ligase (EC 6.3.3.1). Genes: purM (M979_2374, A0A1B7HNF8)
  2-formamido-N(1)-(5-O-phospho-beta-D-ribosyl)acetamidine + ATP = 5-amino-1-(5-phospho-beta-D-ribosyl)imidazole + ADP + phosphate + H(+) [RHEA:23032]

Sub-pathway: 5-amino-1-(5-phospho-D-ribosyl)imidazole-4-carboxylate from 5-amino-1-(5-phospho-D-ribosyl)imidazole (N5-CAIR route)
Step 1 of 2: 5-(carboxyamino)imidazole ribonucleotide synthase (EC 6.3.4.18). Genes: purK (M979_0207, A0A1B7I1U7)
  5-amino-1-(5-phospho-beta-D-ribosyl)imidazole + hydrogencarbonate + ATP = 5-carboxyamino-1-(5-phospho-D-ribosyl)imidazole + ADP + phosphate + 2 H(+) [RHEA:19317]
Step 2 of 2: 5-(carboxyamino)imidazole ribonucleotide mutase (EC 5.4.99.18). Genes: purE (M979_0208, A0A1B7I1V8)
  5-carboxyamino-1-(5-phospho-D-ribosyl)imidazole + H(+) = 5-amino-1-(5-phospho-D-ribosyl)imidazole-4-carboxylate [RHEA:13193]

Sub-pathway: 5-amino-1-(5-phospho-D-ribosyl)imidazole-4-carboxamide from 5-amino-1-(5-phospho-D-ribosyl)imidazole-4-carboxylate
Step 1 of 2: phosphoribosylaminoimidazolesuccinocarboxamide synthase (EC 6.3.2.6). Genes: purC (M979_2363, A0A1B7HNM6)
  5-amino-1-(5-phospho-D-ribosyl)imidazole-4-carboxylate + L-aspartate + ATP = (2S)-2-[5-amino-1-(5-phospho-beta-D-ribosyl)imidazole-4-carboxamido]succinate + ADP + phosphate + 2 H(+) [RHEA:22628]
Step 2 of 2: adenylosuccinate lyase (EC 4.3.2.2). Genes: M979_0836 (A0A1B7HXX9)
  N(6)-(1,2-dicarboxyethyl)-AMP = fumarate + AMP [RHEA:16853]
  (2S)-2-[5-amino-1-(5-phospho-beta-D-ribosyl)imidazole-4-carboxamido]succinate = 5-amino-1-(5-phospho-beta-D-ribosyl)imidazole-4-carboxamide + fumarate [RHEA:23920]

Sub-pathway: formate from 10-formyl-5,6,7,8-tetrahydrofolate
Step 1 of 1: formyltetrahydrofolate deformylase (EC 3.5.1.10). Genes: purU (M979_1041, A0A1B7HWE3)
  (6R)-10-formyltetrahydrofolate + H2O = (6S)-5,6,7,8-tetrahydrofolate + formate + H(+) [RHEA:19833]

Pathway: IMP biosynthesis via de novo pathway (purine metabolism) in Buttiauxella noackiae ATCC 51607.
